Organism: Glycine max
Source: MapMan bin assignment (PLAZA 5.0)

Nuclear-encoded organellar (11):
Glyma.02G206401, Glyma.04G155600, Glyma.08G263100, Glyma.16G091400, LOC100777921, LOC100779299, LOC100781410, LOC100783185, LOC100800701, LOC100802776, LOC100814762

Plastid-encoded (PEP) complex (45):
- Glyma.15G091200
- Glyma.20G240400
- LOC100306067 (uncharacterized LOC100306067)
- LOC100500580 (uncharacterized LOC100500580)
- LOC100526901 (uncharacterized LOC100526901)
- LOC100527868 (uncharacterized LOC100527868)
- LOC100775818 (protein PLASTID TRANSCRIPTIONALLY ACTIVE 10)
- LOC100776022 (UDP-N-acetylmuramoyl-L-alanyl-D-glutamate--2,6-diaminopimelate ligase MurE homolog, chloroplastic)
- LOC100776096 (UDP-N-acetylmuramoyl-L-alanyl-D-glutamate--2,6-diaminopimelate ligase MurE homolog, chloroplastic)
- LOC100776314 (cupin-like domain-containing protein)
- LOC100778043 (protein PLASTID REDOX INSENSITIVE 2, chloroplastic)
- LOC100778673 (superoxide dismutase [Fe] 3, chloroplastic)
- LOC100779746 (uncharacterized LOC100779746)
- LOC100782614 (PLASTID TRANSCRIPTIONALLY ACTIVE protein 6, chloroplastic)
- LOC100783002 (protein PLASTID TRANSCRIPTIONALLY ACTIVE 10)
- LOC100783539 (protein PLASTID TRANSCRIPTIONALLY ACTIVE 7-like)
- LOC100784029 (thioredoxin-like protein CITRX, chloroplastic)
- LOC100786248 (fructokinase-like 2, chloroplastic)
- LOC100786962 (protein PLASTID TRANSCRIPTIONALLY ACTIVE 14)
- LOC100788010 (P-loop guanosine triphosphatase YjiA)
- LOC100788700 (protein OSB3, chloroplastic/mitochondrial-like)
- LOC100790239 (protein PLASTID TRANSCRIPTIONALLY ACTIVE 16, chloroplastic)
- LOC100790985 (protein PLASTID TRANSCRIPTIONALLY ACTIVE 14-like)
- LOC100792016 (PLASTID TRANSCRIPTIONALLY ACTIVE protein 6, chloroplastic)
- LOC100795042 (protein PEP-RELATED DEVELOPMENT ARRESTED 1, chloroplastic)
- LOC100797731 (pentatricopeptide repeat-containing protein At1g74850, chloroplastic)
- LOC100798194 (protein PLASTID TRANSCRIPTIONALLY ACTIVE 12, chloroplastic)
- LOC100799171 (protein PEP-RELATED DEVELOPMENT ARRESTED 1, chloroplastic)
- LOC100799904 (transcription termination factor MTERF8, chloroplastic)
- LOC100801140 (protein PLASTID TRANSCRIPTIONALLY ACTIVE 16, chloroplastic)
- LOC100801366 (pentatricopeptide repeat-containing protein At1g74850, chloroplastic)
- LOC100802355 (uncharacterized LOC100802355)
- LOC100807191 (uncharacterized LOC100807191)
- LOC100808370 (pfkB family carbohydrate kinase)
- LOC100808436 (protein disulfide isomerase pTAC5, chloroplastic)
- LOC100810184 (protein disulfide isomerase pTAC5, chloroplastic)
- LOC100810729 (fructokinase-like 1, chloroplastic)
- LOC100813221 (superoxide dismutase [Fe], chloroplastic)
- LOC100814802 (superoxide dismutase [Fe], chloroplastic)
- LOC100815839 (uncharacterized LOC100815839)
- LOC100819388 (fructokinase-like 1, chloroplastic)
- LOC100820337 (COBW domain-containing protein 1)
- LOC121174912 (UDP-N-acetylmuramoyl-L-alanyl-D-glutamate--2,6-diaminopimelate ligase MurE homolog, chloroplastic)
- SODB (Fe-superoxide dismutase)
- SODB2 (iron-superoxide dismutase)

MapMan bin: RNA biosynthesis > organelle machinery > RNA polymerase activities
Identifier: 15.6.1
Parent bin: RNA biosynthesis > organelle machinery
Child terms with annotated genes: RNA biosynthesis > organelle machinery > RNA polymerase activities > nuclear-encoded organellar RNA polymerase (NEP) (11); RNA biosynthesis > organelle machinery > RNA polymerase activities > plastid-encoded RNA polymerase (PEP) complex (45)
